Organism: Phyllostachys edulis
Source: MapMan bin assignment (PLAZA 5.0)

Genes assigned to this bin (4):
PH02Gene02859, PH02Gene17094, PH02Gene17095, PH02Gene31826

MapMan bin: Carbohydrate metabolism > mannose metabolism > phosphosugar phosphatase
Identifier: 3.6.4
Parent bin: Carbohydrate metabolism > mannose metabolism
